Organism: Streptomyces caatingaensis. Proteins placed by automatic annotation (unreviewed entries).

Sub-pathway: (S)-dihydroorotate from bicarbonate
Step 1 of 3: carbamoyl-phosphate synthase (glutamine-hydrolyzing) (EC 6.3.5.5); glutaminase (EC 3.5.1.2). Genes: carA (AC230_24270, A0A0K9XB38)
  hydrogencarbonate + L-glutamine + 2 ATP + H2O = carbamoyl phosphate + L-glutamate + 2 ADP + phosphate + 2 H(+) [RHEA:18633]
  L-glutamine + H2O = L-glutamate + NH4(+) [RHEA:15889]
Step 1 of 3: carbamoyl-phosphate synthase (glutamine-hydrolyzing) (EC 6.3.5.5); carbamoyl-phosphate synthase (ammonia) (EC 6.3.4.16). Genes: carB (AC230_24275, A0A0K9X9I4)
  hydrogencarbonate + L-glutamine + 2 ATP + H2O = carbamoyl phosphate + L-glutamate + 2 ADP + phosphate + 2 H(+) [RHEA:18633]
  hydrogencarbonate + NH4(+) + 2 ATP = carbamoyl phosphate + 2 ADP + phosphate + 2 H(+) [RHEA:18029]
Step 2 of 3: aspartate carbamoyltransferase (EC 2.1.3.2). Genes: pyrB (AC230_24255, A0A0K9X8W0)
  carbamoyl phosphate + L-aspartate = N-carbamoyl-L-aspartate + phosphate + H(+) [RHEA:20013]
Step 3 of 3: dihydroorotase (EC 3.5.2.3). Genes: pyrC (AC230_24260, A0A0K9X8V9)
  (S)-dihydroorotate + H2O = N-carbamoyl-L-aspartate + H(+) [RHEA:24296]

Sub-pathway: orotate from (S)-dihydroorotate (quinone route)
Step 1 of 1: dihydroorotate dehydrogenase (quinone) (EC 1.3.5.2). Genes: pyrD (AC230_24280, A0A0K9X8W6)
  (S)-dihydroorotate + a quinone = orotate + a quinol [RHEA:30187]

Sub-pathway: UMP from orotate
Step 1 of 2: orotate phosphoribosyltransferase (EC 2.4.2.10). Genes: pyrE (AC230_26895, A0A0K9X730), pyrE (AC230_28470, A0A0K9X7T6)
  orotidine 5'-phosphate + diphosphate = orotate + 5-phospho-alpha-D-ribose 1-diphosphate [RHEA:10380]
Step 2 of 2: orotidine-5'-phosphate decarboxylase (EC 4.1.1.23). Genes: pyrF (AC230_24285, A0A0K9X8W3)
  orotidine 5'-phosphate + H(+) = UMP + CO2 [RHEA:11596]

Pathway: UMP biosynthesis via de novo pathway (pyrimidine metabolism) in Streptomyces caatingaensis.
